Tyrosine metabolism - Anaerocolumna cellulosilytica
KEGG pathway acel00350
Organism: Anaerocolumna cellulosilytica (Prokaryotes > Bacteria > Clostridia > Anaerocolumna)
Derived from the reference map by orthology, which does not show that the pathway is active here.
Class: Metabolism > Amino acid metabolism

## Reactions
L-Tyrosine <=> 3-(4-Hydroxyphenyl)pyruvate. L-Tyrosine + 2-Oxoglutarate <=> 3-(4-Hydroxyphenyl)pyruvate + L-Glutamate (R00734, EC 2.6.1.1, 2.6.1.9). Catalysed by aspartate aminotransferase: aspC_4 (acsn021_28920); histidinol-phosphate aminotransferase: hisC (acsn021_38320); aspartate aminotransferase: acsn021_38330.
Tyramine => 4-Hydroxyphenylacetaldehyde. Tyramine + H2O + Oxygen <=> 4-Hydroxyphenylacetaldehyde + Ammonia + Hydrogen peroxide (R02382, EC 1.4.3.4). Catalysed by monoamine oxidase: acsn021_22020.
Dopamine => 3,4-Dihydroxyphenylacetaldehyde. Dopamine + H2O + Oxygen <=> 3,4-Dihydroxyphenylacetaldehyde + Ammonia + Hydrogen peroxide (R04300, EC 1.4.3.4). Catalysed by monoamine oxidase: acsn021_22020.
3-Methoxytyramine => 3-Methoxy-4-hydroxyphenylacetaldehyde. 3-Methoxytyramine + H2O + Oxygen <=> 3-Methoxy-4-hydroxyphenylacetaldehyde + Hydrogen peroxide + Ammonia (R04890, EC 1.4.3.4). Catalysed by monoamine oxidase: acsn021_22020.
L-Noradrenaline => 3,4-Dihydroxymandelaldehyde. L-Noradrenaline + H2O + Oxygen <=> 3,4-Dihydroxymandelaldehyde + Ammonia + Hydrogen peroxide (R02532, EC 1.4.3.4). Catalysed by monoamine oxidase: acsn021_22020.
L-Normetanephrine => 3-Methoxy-4-hydroxyphenylglycolaldehyde. L-Normetanephrine + H2O + Oxygen <=> 3-Methoxy-4-hydroxyphenylglycolaldehyde + Ammonia + Hydrogen peroxide (R04893, EC 1.4.3.4). Catalysed by monoamine oxidase: acsn021_22020.
L-Adrenaline => 3,4-Dihydroxymandelaldehyde. L-Adrenaline + H2O + Oxygen <=> 3,4-Dihydroxymandelaldehyde + Methylamine + Hydrogen peroxide (R02919, EC 1.4.3.4). Catalysed by monoamine oxidase: acsn021_22020.
L-Metanephrine => 3-Methoxy-4-hydroxyphenylglycolaldehyde. L-Metanephrine + H2O + Oxygen <=> 3-Methoxy-4-hydroxyphenylglycolaldehyde + Hydrogen peroxide + Methylamine (R04894, EC 1.4.3.4). Catalysed by monoamine oxidase: acsn021_22020.
3,4-Dihydroxyphenylethyleneglycol <=> 3,4-Dihydroxymandelaldehyde. 3,4-Dihydroxyphenylethyleneglycol + NAD+ <=> 3,4-Dihydroxymandelaldehyde + NADH + H+ (R04880, EC 1.1.1.1). Catalysed by acetaldehyde dehydrogenase / alcohol dehydrogenase: acsn021_45140.
